Organism: Penicillium solitum. Proteins placed by automatic annotation (unreviewed entries).

Sub-pathway: succinate from succinyl-CoA (ligase route)
Step 1 of 1: succinate--CoA ligase (ADP-forming) (EC 6.2.1.5). Genes: PENSOL_c028G09384 (A0A1V6QYA1), PENSOL_c011G12062 (A0A1V6R896)
  succinate + ATP + CoA = succinyl-CoA + ADP + phosphate [RHEA:17661]

Sub-pathway: fumarate from succinate (eukaryal route)
Step 1 of 1: succinate dehydrogenase (EC 1.3.5.1). Genes: PENSOL_c036G07976 (A0A1V6QUT3), PENSOL_c020G09357 (A0A1V6R2F0)
  a quinone + succinate = fumarate + a quinol [RHEA:40523]

Not placed at a step:
Other members. Genes: PENSOL_c027G04203 (A0A1V6QY98)

Pathway: tricarboxylic acid cycle (carbohydrate metabolism) in Penicillium solitum.
